Root angle formation: elongation and curvature response

Organism: Brassica oleracea
Source: Plant Reactome R-BOL-9916190; GO: gravitropism (GO:0009630)

Inferred computationally, by protein orthology, from the curated rice pathway; names of forms and residue numbers follow that pathway's proteins.

Parent pathway: Root gravitropism
Contains the pathways:
- Reactive oxygen species (ROS) homeostasis

Steps (the source gives no order; links and order are inferred where one step's product is used by another):

1. transport of OsEGT2 from cytosol to nucleus
Inputs: LOC106292781 [cytosol]
Outputs: LOC106292781 [nucleoplasm]
Next: step 2, step 3

2. Interaction between OsEGT2 and OsGXM
Inputs: LOC106292781 + Homologues of OsGXM
Outputs: OsEGT2-OsGXM
Compartment: nucleoplasm
Where:
  Homologues of OsGXM = any of LOC106297001, LOC106300232, LOC106293681, LOC106326533
  OsEGT2-OsGXM = complex of LOC106292781, Homologues of OsGXM

3. Oligomerization of OsEGT2
Inputs: 8 LOC106292781
Outputs: EGT2TF complex
Compartment: nucleoplasm
Where:
  EGT2TF complex = complex of 8 LOC106292781

4. Expression of OsDrAp2
Outputs: Homologues of OsDrAp2
Compartment: nucleoplasm
Where:
  Homologues of OsDrAp2 = any of LOC106318836, LOC106329274, LOC106318144

5. phosphorylation of OsEGT2
Inputs: LOC106292781 + ATP
Outputs: ADP + phospho-Bo1g147200 (LOC106292781) + H+
Compartment: cytosol
Catalyst: Homologues of CPK3 [plasma membrane], obsolete calcium-dependent protein kinase activity
Where:
  phospho-Bo1g147200 (LOC106292781): with O-phospho-L-serine
  Homologues of CPK3 = any of CPK3 (LOC106312574), CPK3 (LOC106306642), CPK3 (LOC106342686)

6. cell wall loosening by expansins
Inputs: Cell Wall Martix [plant-type cell wall]
Outputs: XXXG xyloglucan [Golgi lumen] + (1,4-beta-D-glucan) [plant-type cell wall]
Catalyst: Homologues of OsEXPA3 [extracellular region], structural constituent of cell wall
Where:
  XXXG xyloglucan = XXXG xylogulcan
  Homologues of OsEXPA3 = any of OsEXPA3 (LOC106325938), OsEXPA3 (LOC106333230), OsEXPA3 (LOC106337828), OsEXPA3 (LOC106323922)

7. Expression of OsEGT1
Outputs: Homologues of OsEGT1
Compartment: nucleoplasm
Where:
  Homologues of OsEGT1 = any of OsEGT1 (Bo6g009280), OsEGT1 (LOC106306716)

Genes (sub-pathways included) (36): Bo01234s020, Bo6g009280, LOC106292572, LOC106292781, LOC106293681, LOC106297001, LOC106300232, LOC106301951, LOC106306642, LOC106306716, LOC106308014, LOC106311870, LOC106312574, LOC106315463, LOC106315781, LOC106318144, LOC106318836, LOC106318844, LOC106320564, LOC106323922, LOC106324059, LOC106324757, LOC106325576, LOC106325938, LOC106326533, LOC106328411, LOC106329274, LOC106333230, LOC106335507, LOC106336916, LOC106337828, LOC106342684, LOC106342686, LOC106343905, LOC106344020, LOC106344092
Oryza sativa Japonica Group genes: CPK13, CPK5, RBOHE, RBOHF